Plastid glycolysis

Organism: Juglans regia
Source: Plant Reactome R-JRE-1119424; GO: glycolytic process (GO:0006096)

Inferred computationally, by protein orthology, from the curated rice pathway; names of forms and residue numbers follow that pathway's proteins.

Part of: Carbohydrate metabolism

Steps, following the curated links (steps without a link are placed after those that make their inputs):

Step 1: dihydroxyacetone phosphate <=> D-glyceraldehyde 3-phosphate [plastid]
Reaction: DHAP => GA3P
Compartment: plastid stroma
Enzyme or catalyst: LOC108993359, triose-phosphate isomerase activity (EC 5.3.1.1)
Where:
  DHAP = glycerone phosphate(2-)
  GA3P = D-glyceraldehyde 3-phosphate(2-)
Followed by: step 2

Step 2: D-glyceraldehyde 3-phosphate + NADP+ + orthophosphate <=> 1,3-bisphospho-D-glycerate + NADPH + H+ [plastid]
Reaction: GA3P + NADP+ + Pi => 1,3-Bisphospho-D-glycerate + NADPH + H+
Compartment: plastid stroma
Enzyme or catalyst: GAPDH complex, glyceraldehyde-3-phosphate dehydrogenase (NADP+) (phosphorylating) activity (EC 1.2.1.13)
Where:
  1,3-Bisphospho-D-glycerate = 3-phosphonato-D-glyceroyl phosphate(4-)
  GAPDH complex = complex of 2 Homologues of GAPA (LOC_OS04G38600.1), 2 Homologues of GAPB (LOC_Os03g03720)
  Homologues of GAPA (LOC_OS04G38600.1) = any of LOC108997409, LOC109006695
  Homologues of GAPB (LOC_Os03g03720) = any of LOC109011490, LOC109022238

Step 3: alpha-D-glucose + ATP => alpha-D-glucose 6-phosphate + ADP [plastid]
Reaction: Glc + ATP => Glc6P + ADP
Compartment: plastid stroma
Enzyme or catalyst: Jr11_19980, hexokinase activity (EC 2.7.1.1)
Where:
  Glc = alpha-D-glucose
  Glc6P = alpha-D-glucose 6-phosphate(2-)

Participating genes (6): Jr11_19980, LOC108993359, LOC108997409, LOC109006695, LOC109011490, LOC109022238